Pathway: Ubiquinone and other terpenoid-quinone biosynthesis - Dactylosporangium fulvum
KEGG pathway dfu00130
Organism: Dactylosporangium fulvum (Prokaryotes > Bacteria > Actinomycetota > Dactylosporangium)
Derived from the reference map by orthology, which does not show that the pathway is active here.
Class: Metabolism > Metabolism of cofactors and vitamins

Menaquinone biosynthesis, futalosine pathway (module M00930, partly present)
1. Chorismate => 3-[(1-Carboxyvinyl)oxy]benzoate. Chorismate <=> 3-[(1-Carboxyvinyl)oxy]benzoate + H2O (R10666, EC 4.2.1.151). Catalysed by chorismate dehydratase: Dfulv_00935, Dfulv_29045.
2. 3-[(1-Carboxyvinyl)oxy]benzoate => 6-Amino-6-deoxyfutalosine. S-Adenosyl-L-methionine + 3-[(1-Carboxyvinyl)oxy]benzoate + H2O <=> 6-Amino-6-deoxyfutalosine + L-Methionine + HCO3- (R10667, EC 2.5.1.120). Catalysed by aminodeoxyfutalosine synthase: mqnE (Dfulv_00800), mqnE (Dfulv_28960).
3. 6-Amino-6-deoxyfutalosine => Futalosine. Reaction R10695. No gene is listed for this step.
4. Futalosine => Dehypoxanthine futalosine. Futalosine + H2O <=> Dehypoxanthine futalosine + Hypoxanthine (R08587, EC 3.2.2.26). Catalysed by futalosine hydrolase: Dfulv_28925.
5. Dehypoxanthine futalosine => Cyclic dehypoxanthine futalosine. Dehypoxanthine futalosine + S-Adenosyl-L-methionine <=> Cyclic dehypoxanthine futalosine + 5'-Deoxyadenosine + L-Methionine (R08588, EC 1.21.98.1). Catalysed by cyclic dehypoxanthinyl futalosine synthase: mqnC (Dfulv_00985), mqnC (Dfulv_29050).
6. Cyclic dehypoxanthine futalosine => 1,4-Dihydroxy-6-naphthoate. Cyclic dehypoxanthine futalosine <=> 1,4-Dihydroxy-6-naphthoate + Glycerone (R08589, EC 4.1.99.29). Catalysed by 5,8-dihydroxy-2-naphthoate synthase: Dfulv_28970, Dfulv_45705.

Further reactions
  gamma-Tocopherol => alpha-Tocopherol. S-Adenosyl-L-methionine + gamma-Tocopherol <=> S-Adenosyl-L-homocysteine + alpha-Tocopherol (R07236, EC 2.1.1.95). Catalysed by tocopherol O-methyltransferase: Dfulv_12490.
  delta-Tocopherol => beta-Tocopherol. delta-Tocopherol + S-Adenosyl-L-methionine <=> beta-Tocopherol + S-Adenosyl-L-homocysteine (R07504, EC 2.1.1.95). Catalysed by tocopherol O-methyltransferase: Dfulv_12490.
  gamma-Tocotrienol => alpha-Tocotrienol. S-Adenosyl-L-methionine + gamma-Tocotrienol <=> S-Adenosyl-L-homocysteine + alpha-Tocotrienol (R10491, EC 2.1.1.95). Catalysed by tocopherol O-methyltransferase: Dfulv_12490.
  delta-Tocotrienol => beta-Tocotrienol. S-Adenosyl-L-methionine + delta-Tocotrienol <=> S-Adenosyl-L-homocysteine + beta-Tocotrienol (R10492, EC 2.1.1.95). Catalysed by tocopherol O-methyltransferase: Dfulv_12490.
  Chorismate <=> Isochorismate (R01717, EC 5.4.4.2). Catalysed by isochorismate synthase: Dfulv_14760.
  (1R,6R)-6-Hydroxy-2-succinylcyclohexa-2,4-diene-1-carboxylate => 2-Succinylbenzoate. 2-Succinylbenzoate + H2O <=> (1R,6R)-6-Hydroxy-2-succinylcyclohexa-2,4-diene-1-carboxylate (R04031, EC 4.2.1.113). Catalysed by o-succinylbenzoate synthase: menC (Dfulv_15535), menC (Dfulv_36645).
  2-Succinylbenzoyl-CoA <=> 1,4-Dihydroxy-2-naphthoyl-CoA. 2-Succinylbenzoyl-CoA <=> 1,4-Dihydroxy-2-naphthoyl-CoA + H2O (R07263, EC 4.1.3.36). Catalysed by naphthoate synthase: Dfulv_15240.
  4-Hydroxybenzoate + all-trans-Polyprenyl diphosphate => 4-Hydroxy-3-polyprenylbenzoate. all-trans-Polyprenyl diphosphate + 4-Hydroxybenzoate <=> 4-Hydroxy-3-polyprenylbenzoate + Diphosphate (R05000, EC 2.5.1.39). Catalysed by 4-hydroxybenzoate polyprenyltransferase: Dfulv_00755.
  2-Methoxy-6-all-trans-polyprenyl-1,4-benzoquinol => 5-Methoxy-2-methyl-3-(all-trans-polyprenyl)benzene-1,4-diol. S-Adenosyl-L-methionine + 2-Methoxy-6-all-trans-polyprenyl-1,4-benzoquinol <=> S-Adenosyl-L-homocysteine + 5-Methoxy-2-methyl-3-(all-trans-polyprenyl)benzene-1,4-diol (R09737, EC 2.1.1.201). Catalysed by demethylmenaquinone methyltransferase / 2-methoxy-6-polyprenyl-1,4-benzoquinol methylase: Dfulv_00990.
  Demethylmenaquinol => Menaquinol. Demethylmenaquinol + S-Adenosyl-L-methionine <=> Menaquinol + S-Adenosyl-L-homocysteine (R09736, EC 2.1.1.163). Catalysed by demethylmenaquinone methyltransferase / 2-methoxy-6-polyprenyl-1,4-benzoquinol methylase: Dfulv_00990.
  4-Hydroxy-3-polyprenylbenzoate => 2-Polyprenylphenol. 2-Polyprenylphenol + CO2 <=> 4-Hydroxy-3-polyprenylbenzoate (R04985, EC 4.1.1.98). Catalysed by 4-hydroxy-3-polyprenylbenzoate decarboxylase: Dfulv_00760; flavin prenyltransferase: Dfulv_00765.
  Phylloquinone => Phylloquinol. Phylloquinone + NADH + H+ <=> Phylloquinol + NAD+ (R03816, EC 1.6.5.2). Catalysed by NAD(P)H dehydrogenase (quinone): wrbA (Dfulv_21965), Dfulv_24050; NAD(P)H dehydrogenase (quinone): Dfulv_46000.
  Menaquinone => Menaquinol. Menaquinone + H+ + NADH <=> Menaquinol + NAD+ (R02964, EC 1.6.5.2). Catalysed by NAD(P)H dehydrogenase (quinone): wrbA, Dfulv_24050; NAD(P)H dehydrogenase (quinone): Dfulv_46000.
  3-(4-Hydroxyphenyl)pyruvate => Homogentisate. 3-(4-Hydroxyphenyl)pyruvate + Oxygen <=> Homogentisate + CO2 (R02521, EC 1.13.11.27). Catalysed by 4-hydroxyphenylpyruvate dioxygenase: hppD (Dfulv_01490).
  2-Polyprenyl-6-methoxy-1,4-benzoquinone + S-Adenosyl-L-methionine <=> 2-Polyprenyl-3-methyl-6-methoxy-1,4-benzoquinone + S-Adenosyl-L-homocysteine (R08774). Catalysed by demethylmenaquinone methyltransferase / 2-methoxy-6-polyprenyl-1,4-benzoquinol methylase: Dfulv_00990.
